Central Metabolism in Geodermatophilus pulveris DSM 46839
Subsystem of EMBL GEMs Geodermatophilus pulveris DSM 46839, a genome-scale metabolic model of Geodermatophilus pulveris DSM 46839. It holds 3 reactions and 8 genes.
The model file names no subsystems; reactions are grouped by the subsystem or pathway that their identifiers have in BiGG, VMH, KEGG or MetaCyc, so a group may be only a fragment of its pathway.

1. Inositol 2-dehydrogenase, EC 1.1.1.18
   Myo-Inositol + NAD+ -> H+ + NADH + 2-Inosose  (cytosol)
   Genes: WP_089307436.1 or WP_089307438.1 or WP_089307441.1

2. 3-oxoacid CoA-transferase (Succinyl-CoA: acetoacetate), EC 2.8.3.5
   Acetoacetate + Succinyl-CoA -> Acetoacetyl-CoA + Succinate  (cytosol)
   Genes: WP_089303855.1 and WP_089304196.1

3. Fumarate reductase / succinate dehydrogenase (irreversible) (periplasmic, membrane potential dissipating)
   Menaquinone 8 [cytosol] + Succinate [cytosol] + 2 H+ [periplasm] -> Fumarate [cytosol] + 2 H+ [cytosol] + Menaquinol 8 [cytosol]
   Genes: WP_089304899.1 and WP_089305254.1 and WP_089305255.1

Genes: WP_089304899.1, WP_089305254.1, WP_089305255.1, WP_089307436.1, WP_089307438.1, WP_089307441.1, WP_089303855.1, WP_089304196.1